A KEGG organism pathway
Organism: Psychrobacillus sp. AK 1817 (Prokaryotes > Bacteria > Bacilli > Psychrobacillus)
Derived from the reference map by orthology, which does not show that the pathway is active here.

Genes
- pfkA (D0S48_19845): 6-phosphofructokinase [K00850; EC 2.7.1.11]
- pnp (D0S48_05235): polyribonucleotide nucleotidyltransferase [K00962; EC 2.7.7.8]
- D0S48_18160: phosphopyruvate hydratase [K01689; EC 4.2.1.11]
- rho (D0S48_09035): transcription termination factor Rho [K03628]
- D0S48_03795: ATP-dependent DNA helicase RecQ [K03654; EC 5.6.2.4]
- recQ (D0S48_11400): DNA helicase RecQ [K03654; EC 5.6.2.4]
- D0S48_04285: RNA chaperone Hfq [K03666]
- dnaK (D0S48_00715): molecular chaperone DnaK [K04043]
- groL (D0S48_15790): chaperonin GroEL [K04077; EC 5.6.1.7]
- D0S48_11390: DEAD/DEAH box helicase [K05592; EC 5.6.2.7]
- D0S48_15200: DEAD/DEAH box helicase [K05592; EC 5.6.2.7]
- rnr (D0S48_18185): ribonuclease R [K12573; EC 3.1.13.1]
- rny (D0S48_05125): ribonucrease Y [K18682; EC 3.1.-.-]

This pathway is RNA degradation - Psychrobacillus sp. AK 1817.
KEGG pathway psyh03018
Class: Genetic Information Processing > Folding, sorting and degradation
